EMBL GEMs Lactobacillus harbinensis DSM 16991: Lipopolysaccharide Biosynthesis / Recycling
Organism: Lactobacillus harbinensis DSM 16991
14 reactions and 2 genes.
The model file names no subsystems; reactions are grouped by the subsystem or pathway that their identifiers have in BiGG, VMH, KEGG or MetaCyc, so a group may be only a fragment of its pathway.

- D-Arabinose 5-phosphate + H2O + Phosphoenolpyruvate -> 3-Deoxy-D-manno-octulosonate 8-phosphate + Phosphate in the cytosol. 3-deoxy -D-manno-octulosonic -acid 8-phosphate synthase (EC 2.5.1.55), encoded by kdsA [WP_027828899_1].
- H2O + 3-Deoxy-D-manno-octulosonate 8-phosphate -> 3-Deoxy-D-manno-2-octulosonate + Phosphate in the cytosol. 3-deoxy-manno-octulosonate-8-phosphatase (EC 3.1.3.45), no gene assigned.
- (R)-3-Hydroxytetradecanoyl-[acyl-carrier protein] + UDP-N-acetyl-D-glucosamine <-> Acyl carrier protein + UDP-3-O-(3-hydroxytetradecanoyl)-N-acetylglucosamine in the cytosol. UDP-N-acetylglucosamine acyltransferase (EC 2.3.1.129), no gene assigned.
- H2O + UDP-3-O-(3-hydroxytetradecanoyl)-N-acetylglucosamine -> Acetate + UDP-3-O-(3-hydroxytetradecanoyl)-D-glucosamine in the cytosol. UDP-3-O-acetylglucosamine deacetylase (EC 3.5.1.108), no gene assigned.
- (R)-3-Hydroxytetradecanoyl-[acyl-carrier protein] + UDP-3-O-(3-hydroxytetradecanoyl)-D-glucosamine -> Acyl carrier protein + H+ + UDP-2,3-bis(3-hydroxytetradecanoyl)glucosamine in the cytosol. UDP-3-O-(3-hydroxymyristoyl)glucosamine acyltransferase (EC 2.3.1.191), no gene assigned.
- 2,3-Bis(3-hydroxytetradecanoyl)-beta-D-glucosaminyl 1-phosphate + UDP-2,3-bis(3-hydroxytetradecanoyl)glucosamine -> H+ + Lipid A Disaccharide + UDP in the cytosol. Lipid A disaccaride synthase (EC 2.4.1.182), no gene assigned.
- ATP + Lipid A Disaccharide -> ADP + H+ + 2,3,2'3'-Tetrakis(beta-hydroxymyristoyl)-D-glucosaminyl-1,6-beta-D-glucosamine 1,4'-bisphosphate in the cytosol. Tetraacyldisaccharide 4'kinase (EC 2.7.1.130), no gene assigned.
- CMP-3-deoxy-D-manno-octulosonate + 2,3,2'3'-Tetrakis(beta-hydroxymyristoyl)-D-glucosaminyl-1,6-beta-D-glucosamine 1,4'-bisphosphate -> CMP + H+ + KDO-lipid IV(A) in the cytosol. 3-deoxy-D-manno-octulosonic acid transferase (EC 2.4.99.12), no gene assigned.
- CMP-3-deoxy-D-manno-octulosonate + KDO-lipid IV(A) -> CMP + H+ + KDO(2)-lipid IV(A) in the cytosol. 3-deoxy-D-manno-octulosonic acid transferase (EC 2.4.99.13), no gene assigned.
- Cis-hexadec-9-enoyl-[acyl-carrier protein] (n-C16:1) + KDO(2)-lipid IV(A) -> Acyl carrier protein + KDO(2)-lipid IV(A) with palmitoleoyl in the cytosol. Endotoxin Synthesis (palmitoleoyl ACP), no gene assigned.
- KDO(2)-lipid IV(A) with palmitoleoyl + Myristoyl-ACP (n-C14:0ACP) -> Acyl carrier protein + Cold adapted KDO(2)-lipid (A) in the cytosol. Endotoxin Synthesis (myristoyl transferase), no gene assigned.
- ATP [cytosol] + H2O [cytosol] + Cold adapted KDO(2)-lipid (A) [cytosol] -> ADP [cytosol] + H+ [cytosol] + Phosphate [cytosol] + Cold adapted KDO(2)-lipid (A) [periplasm]. Lipid (cold) A transport via ABC system (periplasm), encoded by WP_051225173.1.
- ATP [cytosol] + H2O [cytosol] + Cold adapted KDO(2)-lipid (A) [periplasm] -> ADP [cytosol] + H+ [cytosol] + Phosphate [cytosol] + Cold adapted KDO(2)-lipid (A) [extracellular space]. Cold lipid A transport via ABC system (periplasm to extracellular), no gene assigned.
- H2O + UDP-2,3-bis(3-hydroxytetradecanoyl)glucosamine -> 2 H+ + 2,3-Bis(3-hydroxytetradecanoyl)-beta-D-glucosaminyl 1-phosphate + UMP in the cytosol. UDP-sugar hydrolase (EC 3.6.1.54), no gene assigned.